A KEGG organism pathway
Organism: Nocardia yamanashiensis (Prokaryotes > Bacteria > Actinomycetota > Nocardia)
Derived from the reference map by orthology, which does not show that the pathway is active here.

[Reactions]
* Aminofructose 6-phosphate => Iminoerythrose 4-phosphate. Aminofructose 6-phosphate + D-Ribose 5-phosphate <=> Iminoerythrose 4-phosphate + Sedoheptulose 7-phosphate (R06590, EC 2.2.1.1). Catalysed by transketolase: tkt (LTV02_07525).
* 27-O-Demethyl-25-O-desacetylrifamycin SV => 27-O-Demethylrifamycin SV. Acetyl-CoA + 27-O-Demethyl-25-O-desacetylrifamycin SV <=> CoA + 27-O-Demethylrifamycin SV (R06997). Catalysed by acetyltransferase: LTV02_19960, LTV02_33535.

This pathway is Biosynthesis of ansamycins - Nocardia yamanashiensis.
KEGG pathway nya01051
Class: Metabolism > Metabolism of terpenoids and polyketides
